Disease: Wiskott-Aldrich Syndrome 2
Species: Mus musculus
Database: Rat Genome Database disease ontology annotations
Identifier: DOID:9004016
Synonyms: WAS2
Parent terms: is a Wiskott-Aldrich syndrome
Evidence codes: ISO sequence orthology

Genes annotated directly (1):
- Wipf1 (WAS/WASL interacting protein family, member 1): ISO from OMIM; ISO from ClinVar PMID:22231303
